MapMan bin: RNA processing > organelle machinery > RNA homeostasis > plastidial mRNA stabilisation > ribonucleoprotein (CP33b)
Species: Glycine max
Database: MapMan bin assignment (MapMan store resource 533)
Identifier: 16.6.3.3.4
Parent bin: RNA processing > organelle machinery > RNA homeostasis > plastidial mRNA stabilisation

Genes assigned to this bin (2):
- LOC100792275 (29 kDa ribonucleoprotein, chloroplastic)
- LOC100793319 (RNA-binding domain-containing protein)
